Organism: Hanseniaspora uvarum. Proteins placed by automatic annotation (unreviewed entries).

Other members. Genes: AWRI3580_g3920 (A0A1E5R4J9)

Pathway: L-phenylalanine biosynthesis (amino-acid biosynthesis) in Hanseniaspora uvarum.
